Protein biosynthesis > aminoacyl-tRNA synthetase activities > phenylalanine-tRNA ligase
Calamus simplicifolius, MapMan bin assignment (PLAZA 5.0)

Identifier: 17.2.15
Parent bin: Protein biosynthesis > aminoacyl-tRNA synthetase activities

Genes assigned to this bin (1):
- CALSI_Maker00003067
